Type I diabetes mellitus - Zalophus californianus (California sea lion)
KEGG pathway zca04940
Organism: Zalophus californianus (California sea lion) (Eukaryotes > Animals > Mammals > Carnivora)
Genes are placed on KEGG's reference pathway by orthology. The organism may not use every step.
Class: Human Diseases > Endocrine and metabolic disease

Type I diabetes mellitus is a disease that results from autoimmune destruction of the insulin-producing beta-cells. Certain beta-cell proteins act as autoantigens after being processed by antigen-presenting cell (APC), such as macrophages and dendritic cells, and presented in a complex with MHC-II molecules on the surface of the APC. Then immunogenic signals from APC activate CD4+ T cells, predominantly of the Th1 subset. Antigen-activated Th1 cells produce IL-2 and IFNgamma. They activate macrophages and cytotoxic CD8+ T cells, and these effector cells may kill islet beta-cells by one or both of two types of mechanisms: (1) direct interactions of antigen-specific cytotoxic T cells with a beta-cell autoantigen-MHC-I complex on the beta-cell, and (2) non-specific inflammatory mediators, such as free radicals/oxidants and cytokines (IL-1, TNFalpha, TNFbeta, IFNgamma). Type I diabetes is a polygenic disease. One of the principle determining genetic factors in diabetes incidence is the inheritance of mutant MHC-II alleles. Another plausible candidate gene is the insulin gene.

Interactions and regulation (reference wiring, genes placed by orthology)
* CD80/CD86 activates CD28.
* FASLG activates FAS.

Genes
* INS (113914580): insulin [K04526]
* GAD2 (113923008): glutamate decarboxylase 2 [K01580; EC 4.1.1.15]
* GAD1 (113919900): glutamate decarboxylase 1 [K01580; EC 4.1.1.15]
* PTPRN2 (113911589): receptor-type tyrosine-protein phosphatase N2 isoform X3 [K07817; EC 3.1.3.48]
* PTPRN (113920048): receptor-type tyrosine-protein phosphatase-like N isoform X1 [K07817; EC 3.1.3.48]
* CPE (113925330): carboxypeptidase E [K01294; EC 3.4.17.10]
* HSPD1 (113920960): 60 kDa heat shock protein, mitochondrial [K04077; EC 5.6.1.7]
* 113935353: 60 kDa heat shock protein, mitochondrial-like [K04077; EC 5.6.1.7]
* ICA1 (113911602): islet cell autoantigen 1 isoform X1 [K19863]
* 113926580: HLA class II histocompatibility antigen, DQ beta 1 chain isoform X1 [K06752]
* 113926581: HLA class II histocompatibility antigen, DQ alpha 2 chain [K06752]
* 113926803: DLA class II histocompatibility antigen, DR-1 beta chain [K06752]
* 113927163: HLA class II histocompatibility antigen, DO beta chain isoform X1 [K06752]
* 113927388: HLA class II histocompatibility antigen, DM beta chain [K06752]
* 113926241: HLA class II histocompatibility antigen, DO alpha chain [K06752]
* 113927833: HLA class II histocompatibility antigen, DM alpha chain [K06752]
* 113927977: LOW QUALITY PROTEIN: HLA class II histocompatibility antigen, DP beta 1 chain [K06752]
* 113927976: LOW QUALITY PROTEIN: HLA class II histocompatibility antigen, DP alpha 1 chain [K06752]
* 113927972: DLA class II histocompatibility antigen, DR-1 beta chain-like [K06752]
* 113928077: HLA class II histocompatibility antigen, DR alpha chain [K06752]
* 113928060: HLA class II histocompatibility antigen, DR alpha chain [K06752]
* CD80 (113916214): T-lymphocyte activation antigen CD80 [K05412]
* CD86 (113918869): T-lymphocyte activation antigen CD86 isoform X1 [K05413]
* CD28 (113920789): LOW QUALITY PROTEIN: T-cell-specific surface glycoprotein CD28 [K06470]
* IL12A (113916510): interleukin-12 subunit alpha isoform X1 [K05406]
* IL12B (113929340): interleukin-12 subunit beta [K05425]
* IL2 (113925933): interleukin-2 [K05429]
* IFNG (113922097): interferon gamma isoform X1 [K04687]
* 113926316: MHC class I antigen [K06751]
* 113927768: MHC class I antigen [K06751]
* 113927989: MHC class I antigen [K06751]
* 113926585: MHC class I antigen [K06751]
* 113915714: MHC class I antigen [K06751]
* 113915700: MHC class I antigen [K06751]
* 113915741: MHC class I antigen [K06751]
* 118357226: MHC class I antigen [K06751]
* FASLG (113931754): tumor necrosis factor ligand superfamily member 6 [K04389]
* FAS (113921804): tumor necrosis factor receptor superfamily member 6 [K04390]
* PRF1 (113921679): perforin-1 [K07818]
* 113909272: duodenase-1-like [K01353; EC 3.4.21.79]
* 113910204: granzyme B-like [K01353; EC 3.4.21.79]
* LTA (113927753): lymphotoxin-alpha [K05468]
* TNF (113927740): tumor necrosis factor [K03156]
* IL1A (113938273): interleukin-1 alpha isoform X1 [K04383]
* IL1B (113937839): interleukin-1 beta [K04519]

Compounds on the reference map, across all species
Hydrogen peroxide; Nitric oxide; Superoxide

Related pathways
* Apoptosis; T cell receptor signaling pathway
